Pathway: Pyrimidine metabolism - Alistipes shahii
KEGG pathway ash00240
Organism: Alistipes shahii (Prokaryotes > Bacteria > Bacteroidota > Alistipes)
Projected from a reference pathway through KEGG orthologs, so not all of it need apply to this organism.
Class: Metabolism > Nucleotide metabolism

[De novo pyrimidine biosynthesis, glutamine (+ PRPP) => UMP (module M00051, partly present)]
Step 1: L-Glutamine => Carbamoyl phosphate. 2 ATP + L-Glutamine + HCO3- + H2O <=> 2 ADP + Orthophosphate + L-Glutamate + Carbamoyl phosphate (R00575, EC 6.3.5.5). Catalysed by carbamoyl-phosphate synthase large subunit: AL1_30890; carbamoyl-phosphate synthase small subunit: AL1_30900.
Step 2: Carbamoyl phosphate => N-Carbamoyl-L-aspartate. Reaction R01397. No gene is listed for this step.
Step 3: N-Carbamoyl-L-aspartate <=> (S)-Dihydroorotate. (S)-Dihydroorotate + H2O <=> N-Carbamoyl-L-aspartate (R01993, EC 3.5.2.3). Catalysed by dihydroorotase: AL1_30910.
Step 4: (S)-Dihydroorotate <=> Orotate. (S)-Dihydroorotate + NAD+ <=> Orotate + H+ + NADH (R01869, EC 1.3.1.14). Catalysed by dihydroorotate dehydrogenase electron transfer subunit: AL1_30880; dihydroorotate dehydrogenase (NAD+) catalytic subunit: AL1_30870.
Step 5: Orotate + 5-Phospho-alpha-D-ribose 1-diphosphate <=> Orotidine 5'-phosphate. Orotidine 5'-phosphate + Diphosphate <=> Orotate + 5-Phospho-alpha-D-ribose 1-diphosphate (R01870, EC 2.4.2.10). Catalysed by orotate phosphoribosyltransferase: AL1_30830.
Step 6: Orotidine 5'-phosphate => UMP. Orotidine 5'-phosphate <=> UMP + CO2 (R00965, EC 4.1.1.23). Catalysed by orotidine-5'-phosphate decarboxylase: AL1_30860.

[Pyrimidine ribonucleotide biosynthesis, UMP => UDP/UTP,CDP/CTP (module M00052, partly present)]
Step 1: UMP <=> UDP. ATP + UMP <=> ADP + UDP (R00158, EC 2.7.4.22). Catalysed by uridylate kinase: AL1_10650.
Step 2: UDP <=> UTP. Reaction R00156. No gene is listed for this step.
Step 3: UTP => CTP. ATP + UTP + Ammonia <=> ADP + Orthophosphate + CTP (R00571, EC 6.3.4.2). Catalysed by CTP synthase: AL1_14200. Alternatively: ATP + UTP + L-Glutamine + H2O <=> ADP + Orthophosphate + CTP + L-Glutamate (R00573, EC 6.3.4.2). Catalysed by CTP synthase: AL1_14200.
Step 4: CTP <=> CDP. Reaction R00570. No gene is listed for this step.

[Further reactions]
  UDP => dUDP. dUDP + Thioredoxin disulfide + H2O <=> Thioredoxin + UDP (R02018, EC 1.17.4.1). Catalysed by ribonucleoside-diphosphate reductase alpha chain: AL1_22110.
  dTMP => dTDP. ATP + dTMP <=> ADP + dTDP (R02094, EC 2.7.4.9). Catalysed by dTMP kinase: AL1_11860.
  3-Oxopropanoate => 3-Hydroxypropanoate. 3-Hydroxypropanoate + NADP+ <=> 3-Oxopropanoate + NADPH + H+ (R09289, EC 1.1.1.-). Catalysed by 3-hydroxy acid dehydrogenase / malonic semialdehyde reductase: AL1_18180.
  Uracil => UMP. UMP + Diphosphate <=> Uracil + 5-Phospho-alpha-D-ribose 1-diphosphate (R00966, EC 2.4.2.9). Catalysed by uracil phosphoribosyltransferase: AL1_14980.
  UMP => Uridine. UMP + H2O <=> Uridine + Orthophosphate (R00963, EC 3.1.3.5). Catalysed by 5'/3'-nucleotidase: AL1_17450; 5'-nucleotidase / UDP-sugar diphosphatase: AL1_22480.
  Uridine => UMP. ATP + Uridine <=> ADP + UMP (R00964, EC 2.7.1.48). Catalysed by uridine kinase: AL1_04790, AL1_22470.
  Uridine => UMP. UTP + Uridine <=> UDP + UMP (R00967). Catalysed by uridine kinase: AL1_04790, AL1_22470.
  Uridine => UMP. GTP + Uridine <=> GDP + UMP (R00968, EC 2.7.1.48). Catalysed by uridine kinase: AL1_04790, AL1_22470.
  Uridine => UMP. ITP + Uridine <=> IDP + UMP (R00970). Catalysed by uridine kinase: AL1_04790, AL1_22470.
  Uridine <=> Uracil. Uridine + Orthophosphate <=> Uracil + alpha-D-Ribose 1-phosphate (R01876, EC 2.4.2.3). Catalysed by uridine phosphorylase: AL1_05130.
  Uridine => UMP. dGTP + Uridine <=> dGDP + UMP (R01880). Catalysed by uridine kinase: AL1_04790, AL1_22470.
  Uridine => UMP. dTTP + Uridine <=> dTDP + UMP (R02097). Catalysed by uridine kinase: AL1_04790, AL1_22470.
  Uridine => UMP. dCTP + Uridine <=> dCDP + UMP (R02327). Catalysed by uridine kinase: AL1_04790, AL1_22470.
  Uridine => UMP. dUTP + Uridine <=> dUDP + UMP (R02332). Catalysed by uridine kinase: AL1_04790, AL1_22470.
  dUMP => dUDP. ATP + dUMP <=> ADP + dUDP (R02098, EC 2.7.4.9). Catalysed by dTMP kinase: AL1_11860.
  dUMP => Deoxyuridine. dUMP + H2O <=> Deoxyuridine + Orthophosphate (R02102, EC 3.1.3.5). Catalysed by 5'/3'-nucleotidase: AL1_17450; 5'-nucleotidase / UDP-sugar diphosphatase: AL1_22480.
  Deoxyuridine => dUMP. ATP + Deoxyuridine <=> ADP + dUMP (R02099, EC 2.7.1.21). Catalysed by thymidine kinase: AL1_27440.
  Deoxyuridine <=> Uracil. Deoxyuridine + Orthophosphate <=> Uracil + 2-Deoxy-D-ribose 1-phosphate (R02484, EC 2.4.2.3). Catalysed by uridine phosphorylase: AL1_05130.
  dTMP => Thymidine. dTMP + H2O <=> Thymidine + Orthophosphate (R01569, EC 3.1.3.5). Catalysed by 5'/3'-nucleotidase: AL1_17450; 5'-nucleotidase / UDP-sugar diphosphatase: AL1_22480.
  Thymidine => dTMP. ATP + Thymidine <=> ADP + dTMP (R01567, EC 2.7.1.21). Catalysed by thymidine kinase: AL1_27440.
  dTTP => dTMP. dTTP + H2O <=> dTMP + Diphosphate (R11323, EC 3.6.1.-). Catalysed by nucleoside triphosphate pyrophosphatase: AL1_16900.
  UTP => UMP. UTP + H2O <=> UMP + Diphosphate (R00662, EC 3.6.1.-). Catalysed by nucleoside triphosphate pyrophosphatase: AL1_16900.
  UTP => dUTP. UTP + Formate <=> dUTP + CO2 + H2O (R11635, EC 1.1.98.6). Catalysed by ribonucleoside-triphosphate reductase (formate): AL1_05870, AL1_28470.
  CTP => CMP. CTP + H2O <=> CMP + Diphosphate (R00515, EC 3.6.1.-). Catalysed by nucleoside triphosphate pyrophosphatase: AL1_16900.
  Cytidine => CMP. ATP + Cytidine <=> ADP + CMP (R00513, EC 2.7.1.48). Catalysed by uridine kinase: AL1_04790, AL1_22470.
  CMP => Cytidine. CMP + H2O <=> Cytidine + Orthophosphate (R00511, EC 3.1.3.5). Catalysed by 5'/3'-nucleotidase: AL1_17450; 5'-nucleotidase / UDP-sugar diphosphatase: AL1_22480.
  Cytidine => CMP. UTP + Cytidine <=> UDP + CMP (R00516). Catalysed by uridine kinase: AL1_04790, AL1_22470.
  CMP <=> CDP. ATP + CMP <=> ADP + CDP (R00512, EC 2.7.4.25). Catalysed by CMP/dCMP kinase: AL1_14860.
  CDP => dCDP. dCDP + Thioredoxin disulfide + H2O <=> Thioredoxin + CDP (R02024, EC 1.17.4.1). Catalysed by ribonucleoside-diphosphate reductase alpha chain: AL1_22110.
  dCMP => dUMP. dCMP + H2O <=> dUMP + Ammonia (R01663, EC 3.5.4.12). Catalysed by dCMP deaminase: AL1_20980.
  dCMP => Deoxycytidine. dCMP + H2O <=> Deoxycytidine + Orthophosphate (R01664, EC 3.1.3.5). Catalysed by 5'/3'-nucleotidase: AL1_17450; 5'-nucleotidase / UDP-sugar diphosphatase: AL1_22480.
  Deoxycytidine => dCMP. ATP + Deoxycytidine <=> ADP + dCMP (R01666, EC 2.7.1.74). Catalysed by deoxyadenosine/deoxycytidine kinase: AL1_13560.
  dCMP <=> dCDP. ATP + dCMP <=> ADP + dCDP (R01665, EC 2.7.4.25). Catalysed by CMP/dCMP kinase: AL1_14860.
  Deoxycytidine => Deoxyuridine. Deoxycytidine + H2O <=> Deoxyuridine + Ammonia (R02485, EC 3.5.4.5). Catalysed by cytidine deaminase: AL1_17020.
  Cytidine => CMP. GTP + Cytidine <=> GDP + CMP (R00517, EC 2.7.1.48). Catalysed by uridine kinase: AL1_04790, AL1_22470.
  Cytidine => CMP. dATP + Cytidine <=> dADP + CMP (R01548). Catalysed by uridine kinase: AL1_04790, AL1_22470.
  Cytidine => Uridine. Cytidine + H2O <=> Uridine + Ammonia (R01878, EC 3.5.4.5). Catalysed by cytidine deaminase: AL1_17020.
  Cytidine => CMP. dGTP + Cytidine <=> dGDP + CMP (R02091). Catalysed by uridine kinase: AL1_04790, AL1_22470.
  Cytidine => CMP. dCTP + Cytidine <=> dCDP + CMP (R02371). Catalysed by uridine kinase: AL1_04790, AL1_22470.
  Cytidine => CMP. dUTP + Cytidine <=> dUDP + CMP (R02372). Catalysed by uridine kinase: AL1_04790, AL1_22470.
  CTP => dCTP. CTP + Formate <=> dCTP + CO2 + H2O (R11636, EC 1.1.98.6). Catalysed by ribonucleoside-triphosphate reductase (formate): AL1_05870, AL1_28470.
  3'-UMP => Uridine. 3'-UMP + H2O <=> Uridine + Orthophosphate (R01877, EC 3.1.3.6). Catalysed by 5'/3'-nucleotidase: AL1_17450.
  3'-CMP => Cytidine. 3'-CMP + H2O <=> Cytidine + Orthophosphate (R02370, EC 3.1.3.6). Catalysed by 5'/3'-nucleotidase: AL1_17450.

[Compounds on the reference map, across all species]
UDP; DNA; RNA; CMP; CTP; L-Glutamine; UTP; Urea; beta-Alanine; UMP; Uracil; CDP; 5-Phospho-alpha-D-ribose 1-diphosphate; Carbamoyl phosphate; Thymine; Thymidine; 3-Oxopropanoate; dCMP; Orotate; Uridine; (S)-Dihydroorotate; dTDP; dTMP; dUMP; Cytosine; Malonate; 5,6-Dihydrouracil; N-Carbamoyl-L-aspartate; dCTP; dTTP; dUTP; Cytidine; Deoxyuridine; 2-Deoxy-D-ribose 1-phosphate; dCDP; Barbiturate; Deoxycytidine; 3',5'-Cyclic CMP; 3-Hydroxypropanoate; Orotidine 5'-phosphate; Pseudouridine 5'-phosphate; (R)-3-Amino-2-methylpropanoate; dUDP; 3'-UMP; Carbamate; Pseudouridine; Methylmalonate; 2',3'-Cyclic CMP; 2',3'-Cyclic UMP; 5-Methylcytosine; 3-Ureidopropionate; 5-Hydroxymethyldeoxycytidylate; 5-Methylbarbiturate; 3'-CMP; P1,P4-Bis(5'-uridyl) tetraphosphate; 2'-Deoxy-5-hydroxymethylcytidine-5'-diphosphate; 2'-Deoxy-5-hydroxymethylcytidine-5'-triphosphate; 3-Oxo-3-ureidopropanoate; (Z)-3-Ureidoacrylate peracid; (Z)-3-Peroxyaminoacrylate; Aminoacrylate; Ureidoacrylate; 3-Oxo-3-ureidoisobutyrate; (R)-5,6-Dihydrothymine; (R)-3-Ureidoisobutyrate; 3',5'-Cyclic UMP

[Related pathways]
  Pentose phosphate pathway; Arginine biosynthesis; Alanine, aspartate and glutamate metabolism; Valine, leucine and isoleucine degradation; beta-Alanine metabolism
